Lipopolysaccharide biosynthesis - Lysobacter enzymogenes M497-1
KEGG pathway lem00540
Organism: Lysobacter enzymogenes M497-1 (Prokaryotes > Bacteria > other Gammaproteobacteria > Lysobacter)
The steps and any description are KEGG's general ones. This genome's genes are matched to them by orthology.
Class: Metabolism > Glycan biosynthesis and metabolism

[KDO2-lipid A biosynthesis, Raetz pathway, LpxL-LpxM type (module M00060, partly present)]
1) UDP-N-acetyl-alpha-D-glucosamine => UDP-3-O-(3-hydroxytetradecanoyl)-N-acetylglucosamine. (3R)-3-Hydroxytetradecanoyl-[acyl-carrier protein] + UDP-N-acetyl-alpha-D-glucosamine <=> Acyl-carrier protein + UDP-3-O-(3-hydroxytetradecanoyl)-N-acetylglucosamine (R04567, EC 2.3.1.129). Catalysed by UDP-N-acetylglucosamine acyltransferase: LEN_1732.
2) UDP-3-O-(3-hydroxytetradecanoyl)-N-acetylglucosamine => UDP-3-O-(3-hydroxytetradecanoyl)-D-glucosamine. UDP-3-O-(3-hydroxytetradecanoyl)-N-acetylglucosamine + H2O <=> UDP-3-O-(3-hydroxytetradecanoyl)-D-glucosamine + Acetate (R04587, EC 3.5.1.108). Catalysed by UDP-3-O-[3-hydroxymyristoyl] N-acetylglucosamine deacetylase: lpxC (LEN_1069).
3) UDP-3-O-(3-hydroxytetradecanoyl)-D-glucosamine => UDP-2,3-bis(3-hydroxytetradecanoyl)glucosamine. UDP-3-O-(3-hydroxytetradecanoyl)-D-glucosamine + (3R)-3-Hydroxytetradecanoyl-[acyl-carrier protein] <=> UDP-2,3-bis(3-hydroxytetradecanoyl)glucosamine + Acyl-carrier protein (R04550, EC 2.3.1.191). Catalysed by UDP-3-O-[3-hydroxymyristoyl] glucosamine N-acyltransferase: lpxD (LEN_1734).
4) UDP-2,3-bis(3-hydroxytetradecanoyl)glucosamine => Lipid X. UDP-2,3-bis(3-hydroxytetradecanoyl)glucosamine + H2O <=> UMP + Lipid X (R04549, EC 3.6.1.54). Catalysed by UDP-2,3-diacylglucosamine hydrolase: LEN_3600.
5) UDP-2,3-bis(3-hydroxytetradecanoyl)glucosamine + Lipid X => Lipid A disaccharide. UDP-2,3-bis(3-hydroxytetradecanoyl)glucosamine + Lipid X <=> UDP + Lipid A disaccharide (R04606, EC 2.4.1.182). Catalysed by lipid-A-disaccharide synthase: LEN_1730.
6) Lipid A disaccharide => 2,3,2'3'-Tetrakis(3-hydroxytetradecanoyl)-D-glucosaminyl-1,6-beta-D-glucosamine 1,4'-bisphosphate. ATP + Lipid A disaccharide <=> ADP + 2,3,2'3'-Tetrakis(3-hydroxytetradecanoyl)-D-glucosaminyl-1,6-beta-D-glucosamine 1,4'-bisphosphate (R04657, EC 2.7.1.130). Catalysed by tetraacyldisaccharide 4'-kinase: LEN_2003.
7) 2,3,2'3'-Tetrakis(3-hydroxytetradecanoyl)-D-glucosaminyl-1,6-beta-D-glucosamine 1,4'-bisphosphate => 3-Deoxy-D-manno-octulosonyl-lipid IV(A). 2,3,2'3'-Tetrakis(3-hydroxytetradecanoyl)-D-glucosaminyl-1,6-beta-D-glucosamine 1,4'-bisphosphate + CMP-3-deoxy-D-manno-octulosonate <=> 3-Deoxy-D-manno-octulosonyl-lipid IV(A) + CMP (R04658, EC 2.4.99.12). Catalysed by 3-deoxy-D-manno-octulosonic-acid transferase: LEN_4141.
8) 3-Deoxy-D-manno-octulosonyl-lipid IV(A) => KDO2-lipid IVA. 3-Deoxy-D-manno-octulosonyl-lipid IV(A) + CMP-3-deoxy-D-manno-octulosonate <=> KDO2-lipid IVA + CMP (R05074, EC 2.4.99.13). Catalysed by 3-deoxy-D-manno-octulosonic-acid transferase: LEN_4141.
9) KDO2-lipid IVA => Lauroyl-KDO2-lipid IV(A). Dodecanoyl-[acyl-carrier protein] + KDO2-lipid IVA <=> Lauroyl-KDO2-lipid IV(A) + Acyl-carrier protein (R05146, EC 2.3.1.241). Catalysed by Kdo2-lipid IVA lauroyltransferase/acyltransferase: LEN_4142, LEN_4479.
10) Lauroyl-KDO2-lipid IV(A) => KDO2-lipid A. Reaction R05075. No gene is listed for this step.

[Further reactions]
  1-Dephospho-KDO2-lipid A => 1-PEtN-KDO2-lipid A. Phosphatidylethanolamine + 1-Dephospho-KDO2-lipid A <=> Diacylglycerol + 1-PEtN-KDO2-lipid A (R12202, EC 2.7.8.43). Catalysed by lipid A ethanolaminephosphotransferase: LEN_4538.
  4'-Dephosphorylated 1-PEtN-KDO-lipid A => H. pylori KDO-lipid A. 4'-Dephosphorylated 1-PEtN-KDO-lipid A + H2O <=> H. pylori KDO-lipid A + (R)-3-(Tetradecanoyloxy)hexadecanoic acid (R12204, EC 3.1.1.-). Catalysed by lipid A 3-O-deacylase: LEN_0634.
  3-Deoxy-D-manno-octulosonyl-lipid IV(A) => 4-O-Phospho-alpha-Kdo-(2->6)-lipid IVA. 3-Deoxy-D-manno-octulosonyl-lipid IV(A) + ATP <=> 4-O-Phospho-alpha-Kdo-(2->6)-lipid IVA + ADP (R09767, EC 2.7.1.166). Catalysed by 3-deoxy-D-manno-octulosonic acid kinase: LEN_3300.
  KDO2-lipid A => KDO2-lipid A 1-(2-aminoethyl diphosphate). Phosphatidylethanolamine + KDO2-lipid A <=> Diacylglycerol + KDO2-lipid A 1-(2-aminoethyl diphosphate) (R11555, EC 2.7.8.43). Catalysed by lipid A ethanolaminephosphotransferase: LEN_4538.
  KDO2-lipid A 1-(2-aminoethyl diphosphate) => KDO2-lipid A 1,4'-bis(2-aminoethyl diphosphate). Phosphatidylethanolamine + KDO2-lipid A 1-(2-aminoethyl diphosphate) <=> Diacylglycerol + KDO2-lipid A 1,4'-bis(2-aminoethyl diphosphate) (R11557, EC 2.7.8.43). Catalysed by lipid A ethanolaminephosphotransferase: LEN_4538.
  KDO2-lipid A => 3'-O-Deacylated KDO2-lipid A. KDO2-lipid A + H2O <=> 3'-O-Deacylated KDO2-lipid A + (R)-3-(Tetradecanoyloxy)tetradecanoic acid (R12196, EC 3.1.1.-). Catalysed by lipid A 3-O-deacylase: LEN_0634.
  KDO2-lipid A => (S)-2-Hydroxymyristate-modified lipid A. KDO2-lipid A + 2-Oxoglutarate + Oxygen <=> (S)-2-Hydroxymyristate-modified lipid A + Succinate + CO2 (R12210, EC 1.14.11.-). Catalysed by beta-hydroxylase: LEN_1028.
  Octadecanoyl-[acyl-carrier protein] + H. pylori KDO2-lipid IVA <=> Stearoyl-KDO2-lipid IVA + Acyl-carrier protein (R12193, EC 2.3.1.-). Catalysed by Kdo2-lipid IVA lauroyltransferase/acyltransferase: LEN_4142, LEN_4479.
  3-Deoxy-D-manno-octulosonyl-lipid IV(A) + CMP-3-deoxy-D-manno-octulosonate <=> Di[3-deoxy-D-manno-octulosonyl]-lipid IV(A) + CMP (R06285, EC 2.4.99.13). Catalysed by 3-deoxy-D-manno-octulosonic-acid transferase: LEN_4141.
